Organism: Spirodela polyrhiza
Source: MapMan bin assignment (MapMan store resource 545)

Genes assigned to this bin (2):
- spipo3g0006800
- spipo8g0069800

MapMan bin: Protein modification > phosphorylation > CMGC protein kinase superfamily > protein kinase (STN)
Identifier: 18.4.3.8
Parent bin: Protein modification > phosphorylation > CMGC protein kinase superfamily
